AGORA2 Fusobacterium nucleatum 13 3C: Glycine, serine, alanine, and threonine metabolism
Organism: Fusobacterium nucleatum 13 3C
14 reactions and 15 genes.

1. aspartate kinase, irreversible (ASPKi)
   L-aspartate + ATP -> 4-Phospho-L-aspartate + ADP  (cytosol)
   Genes: HMPREF2085_RS08505

2. aspartate-semialdehyde dehydrogenase (ASAD), EC 1.2.1.11
   L-Aspartate 4-semialdehyde + NADP+ + phosphate <-> 4-Phospho-L-aspartate + H+ + NADPH  (cytosol)
   Genes: HMPREF2085_RS08525
   MetaNetX MNXR832

3. choline dehydrogenase (CHOLD), EC 1.1.1.-, 1.1.1.1
   Choline + NAD+ -> betaine aldehyde + H+ + NADH  (cytosol)
   Genes: HMPREF2085_RS03765
   Rhea 33054; KEGG R08557; MetaNetX MNXR96697

4. homoserine dehydrogenase (NADH) (HSDx), EC 1.1.1.3
   L-homoserine + NAD+ <-> L-Aspartate 4-semialdehyde + H+ + NADH  (cytosol)
   Genes: HMPREF2085_RS08510
   MetaNetX MNXR3044

5. homoserine dehydrogenase (NADPH) (HSDy), EC 1.1.1.3
   L-homoserine + NADP+ <-> L-Aspartate 4-semialdehyde + H+ + NADPH  (cytosol)
   Genes: HMPREF2085_RS08510
   MetaNetX MNXR3045

6. homoserine kinase (HSK), EC 2.7.1.39
   ATP + L-homoserine -> ADP + H+ + O-phosphonato-L-homoserine(2-)  (cytosol)
   Genes: HMPREF2085_RS08520 or HMPREF2085_RS07660
   Rhea 13988; KEGG R01771; MetaNetX MNXR100737

7. Threonine Synthase (THRS), EC 4.2.3.1
   H2O + O-phosphonato-L-homoserine(2-) -> phosphate + L-threonine  (cytosol)
   Genes: HMPREF2085_RS08515
   KEGG R01466; MetaNetX MNXR104846

8. Threonine aldolase (THRAi)
   L-threonine -> Acetaldehyde + Glycine  (cytosol)
   Genes: HMPREF2085_RS08145

9. L-Threonine Deaminase (THRD_L), EC 4.3.1.19
   L-threonine -> 2-Oxobutanoate + Ammonium  (cytosol)
   Genes: HMPREF2085_RS01410 or HMPREF2085_RS11020
   KEGG R00996; MetaNetX MNXR104714

10. 2-Oxobutanoate Dehydrogenase, Cytosolic (OBDHc)
   2-Oxobutanoate + CoA + NAD+ -> CO2 + NADH + Propanoyl-CoA  (cytosol)
   MetaNetX MNXR102133

11. 3-Phospho-D-glycerateNAD+ 2-oxidoreductase (PGCDr), EC 1.1.1.95
   3-Phospho-D-glycerate + NAD+ <-> 3-phosphonatooxypyruvate(3-) + H+ + NADH  (cytosol)
   Genes: HMPREF2085_RS04110 or HMPREF2085_RS07425
   MetaNetX MNXR4184

12. Phosphoserine Phosphatase (L-Serine) (PSP_L), EC 3.1.3.3
   H2O + O-Phospho-L-serine -> phosphate + L-serine  (cytosol)
   Genes: HMPREF2085_RS01070 or HMPREF2085_RS07830
   Rhea 21211; KEGG R00582; MetaNetX MNXR103260

13. d_Serine deaminase (SERD_D), EC 4.3.1.18
   D-serine -> Ammonium + Pyruvate  (cytosol)
   Genes: HMPREF2085_RS09505
   MetaNetX MNXR84189

14. L-allo-Threonine Aldolase (THRA2i)
   L-Allo-threonine -> Acetaldehyde + Glycine  (cytosol)
   Genes: HMPREF2085_RS08145

Genes: HMPREF2085_RS08525, HMPREF2085_RS08505, HMPREF2085_RS03765, HMPREF2085_RS08510, HMPREF2085_RS08520, HMPREF2085_RS07660, HMPREF2085_RS04110, HMPREF2085_RS07425, HMPREF2085_RS01070, HMPREF2085_RS07830, HMPREF2085_RS09505, HMPREF2085_RS08145, HMPREF2085_RS01410, HMPREF2085_RS11020, HMPREF2085_RS08515